Organism: Rattus norvegicus (translated from human by orthology)

Regulation collected from pathway and interaction resources:
Wee1 (Wee1-like protein kinase) acts on [this gene product] [HPRD, IntAct, Lit-BM-17, PhosphoPoint, SPIKE; PMID 15070733, 16085715, 25241761, 22017875, 25332235, 25515538, 25900982, 17145710]
A0A0G2JSI8 regulates transcription of [this gene product] [HTRIdb; PMID 20610535]
Foxp3 regulates transcription of [this gene product] [HTRIdb; PMID 20554955]
Binding partners, no direction known: A6IQ25 [HINT, IntAct; PMID 17510365, 33961781]; A6JLF6 [ELM, HINT, HPRD, InnateDB, IntAct, LMPID; PMID 14532120, 15337770, 18056411, 33961781]; Cul1 [HINT, HPRD, InnateDB, IntAct, KEGG, Lit-BM-17, NetPath, SPIKE, Wang; PMID 10321728, 10644755, 14603323, 18354482, 19615732, 21145461, 25241761, 10230406, 19150432, 22851693, 24500709, 25332235, 25515538, 25609649, 25900982, 10066435]; [this gene product] [HPRD, NetPath; PMID 10644755, 10066435]; Foxn2 [HINT, IntAct; PMID 25609649, 33961781]; Nfkb1 [CancerCellMap, HINT, HPRD, InnateDB, SPIKE; PMID 12482991, 33961781, 10755617]; Nfkbib [IntAct, Lit-BM-17, SPIKE; PMID 14743216, 25241761, 17145710]

Target: Fbxw11
Identifier: A0A8I6GIW9